Adenosylcobalamin biosynthesis in Corynebacterium silvaticum

Class: Cofactor biosynthesis. Proteins placed by automatic annotation (unreviewed entries).

Sub-pathway: cob(II)yrinate a,c-diamide from precorrin-2 (aerobic route)
Step 9 of 10: hydrogenobyrinic acid a,c-diamide synthase (glutamine-hydrolyzing) (EC 6.3.5.9). Genes: cobB (CBE74_07505, A0A7Y4P7Q0)
  hydrogenobyrinate + 2 L-glutamine + 2 ATP + 2 H2O = hydrogenobyrinate a,c-diamide + 2 L-glutamate + 2 ADP + 2 phosphate + 2 H(+) [RHEA:12544]

Sub-pathway: adenosylcobalamin from cob(II)yrinate a,c-diamide
Step 2 of 7: corrinoid adenosyltransferase (EC 2.5.1.17). Genes: CBE74_09620 (A0A7Y4PA76)
  2 cob(II)yrinate a,c diamide + reduced [electron-transfer flavoprotein] + 2 ATP = 2 adenosylcob(III)yrinate a,c-diamide + 2 triphosphate + oxidized [electron-transfer flavoprotein] + 3 H(+) [RHEA:11528]
  2 cob(II)alamin + reduced [electron-transfer flavoprotein] + 2 ATP = 2 adenosylcob(III)alamin + 2 triphosphate + oxidized [electron-transfer flavoprotein] + 3 H(+) [RHEA:28671]
Step 5 of 7: adenosylcobinamide-phosphate guanylyltransferase (EC 2.7.7.62); adenosylcobinamide kinase (EC 2.7.1.156). Genes: CBE74_08380 (A0A7Y4LFV7)
  adenosylcob(III)inamide phosphate + GTP + H(+) = adenosylcob(III)inamide-GDP + diphosphate [RHEA:22712]
  adenosylcob(III)inamide + GTP = adenosylcob(III)inamide phosphate + GDP + H(+) [RHEA:15765]
  adenosylcob(III)inamide + ATP = adenosylcob(III)inamide phosphate + ADP + H(+) [RHEA:15769]
Step 7 of 7: adenosylcobinamide-GDP ribazoletransferase (EC 2.7.8.26). Genes: cobS (CBE74_08390, A0A7Y4LFP6)
  alpha-ribazole 5'-phosphate + adenosylcob(III)inamide-GDP = adenosylcob(III)alamin 5'-phosphate + GMP + H(+) [RHEA:23560]
  alpha-ribazole + adenosylcob(III)inamide-GDP = adenosylcob(III)alamin + GMP + H(+) [RHEA:16049]

Not placed at a step:
Other members. Genes: cobQ (CBE74_07545, A0A7U5HM80), CBE74_06190 (A0A7Y4LGG9), CBE74_06175 (A0A7Y4LGI5), cobJ (CBE74_06180, A0A7Y4LGQ4), cobM (CBE74_06195, A0A7Y4LIQ3), cbiE (CBE74_06200, A0A7Y4LIV4), cobD (CBE74_08610, A0A7Y4P6Z4)
